A KEGG organism pathway
Organism: Clostridium felsineum DSM 794 (Prokaryotes > Bacteria > Clostridia > Clostridium)
The steps and any description are KEGG's general ones. This genome's genes are matched to them by orthology.

Reaction sequence 1
1) D-Glucose 1-phosphate => dTDP-glucose. dTTP + D-Glucose 1-phosphate <=> Diphosphate + dTDP-glucose (R02328, EC 2.7.7.24). Catalysed by glucose-1-phosphate thymidylyltransferase: rmlA (CLFE_028840).
2) dTDP-glucose => dTDP-4-oxo-6-deoxy-D-glucose. dTDP-glucose <=> dTDP-4-oxo-6-deoxy-D-glucose + H2O (R06513, EC 4.2.1.46). Catalysed by dTDP-glucose 4,6-dehydratase: rffG (CLFE_028830).
3) dTDP-4-oxo-6-deoxy-D-glucose <=> dTDP-4-dehydro-beta-L-rhamnose (R06514, EC 5.1.3.13). Catalysed by dTDP-4-dehydrorhamnose 3,5-epimerase: rfbC_1 (CLFE_020450), rfbC_2 (CLFE_028820), rmlC (CLFE_040650).
4) dTDP-4-dehydro-beta-L-rhamnose => dTDP-L-rhamnose. dTDP-L-rhamnose + NADP+ <=> dTDP-4-dehydro-beta-L-rhamnose + NADPH + H+ (R02777, EC 1.1.1.133). Catalysed by dTDP-4-dehydrorhamnose reductase: rmlD_1 (CLFE_028660), rmlD_2 (CLFE_039820), rmlD_3 (CLFE_045530).

Further reactions
- D-Glucose 1-phosphate <=> D-Glucose 6-phosphate (R08639, EC 5.4.2.2). Catalysed by phosphoglucomutase: pgcA (CLFE_028880).
- D-Glucose => D-Glucose 6-phosphate. ATP + D-Glucose <=> ADP + D-Glucose 6-phosphate (R00299, EC 2.7.1.2). Catalysed by glucokinase: glcK (CLFE_033200).

Name of this pathway: Streptomycin biosynthesis - Clostridium felsineum DSM 794
KEGG pathway cfb00521
Class: Metabolism > Biosynthesis of other secondary metabolites

Modules complete in this genome
- dTDP-L-Rha biosynthesis, Glc-1P => dTDP-L-Rha (M00793)
